A KEGG organism pathway
Organism: Miniphocaeibacter halophilus (Prokaryotes > Bacteria > other Bacillota > Miniphocaeibacter)
Genes are placed on KEGG's reference pathway by orthology. The organism may not use every step.

Interactions and regulation (reference wiring, genes placed by orthology)
* Key: -> activation, -| inhibition, => induced expression, =| repressed expression, --- binding, -+- dissociation, ..> indirect effect, -/- lost interaction, ... state change.
* JFY71_08970 [iscS] -> thiI

Genes
* JFY71_08970: cysteine desulfurase [K04487; EC 2.8.1.7]
* mnmA (JFY71_11480): tRNA 2-thiouridine(34) synthase MnmA [K00566; EC 2.8.1.13]
* moaA (JFY71_03480): GTP 3',8-cyclase MoaA [K03639; EC 4.1.99.22]
* JFY71_05825: MoaD/ThiS family protein [K03636]
* moaC (JFY71_03475): cyclic pyranopterin monophosphate synthase MoaC [K03637; EC 4.6.1.17]
* mog (JFY71_08310): molybdopterin adenylyltransferase [K03831; EC 2.7.7.75]
* thiI (JFY71_08975): tRNA 4-thiouridine(8) synthase ThiI [K03151; EC 2.8.1.4]

The pathway described above: Sulfur relay system - Miniphocaeibacter halophilus
KEGG pathway mhap04122
Class: Genetic Information Processing > Folding, sorting and degradation

Ubiquitin and ubiquitin-like proteins (Ubls) are signalling messengers that control many cellular functions, such as cell proliferation, apoptosis, and DNA repair. It is suggested that Ub-protein modification evolved from prokaryotic sulfurtransfer systems. Molybdenum cofactor (Moco) and thiamin are sulfur-containing cofactors whose biosynthesis includes a key sulfur transfer step that uses unique sulfur carrier proteins, MoaD and ThiS. Ubiquitin, MoaD, and ThiS are all structurally related proteins whose C-termini are activated through adenylation by homologous E1-like enzymes. s2T biosynthesis may share similar chemistry with Moco and thiamin synthesis. In Saccharomyces cerevisiae, Urm1 and Uba4 function as part of a ubl protein conjugation system, though they have sequence homology to bacterial sulfur-transfer enzymes and the ability to function in sulfur transfer.
